Organism: Triticum dicoccoides
Source: MapMan bin assignment (PLAZA 5.0)

Genes assigned to this bin (2):
- TRIDC6AG030880
- LOC119322114 (GPI ethanolamine phosphate transferase 1-like)

MapMan bin: Protein modification > lipidation > glycophosphatidylinositol (GPI) anchor addition > GPI pre-assembly > phosphoethanolamine transferase-I (PIG-N)
Identifier: 18.3.4.1.6
Parent bin: Protein modification > lipidation > glycophosphatidylinositol (GPI) anchor addition > GPI pre-assembly
